# Base excision repair - Emydura macquarii macquarii (eastern short-necked turtle)
KEGG pathway emq03410
Organism: Emydura macquarii macquarii (eastern short-necked turtle) (Eukaryotes > Animals > Reptiles > Testudines)
The steps and any description are KEGG's general ones. This genome's genes are matched to them by orthology.
Only part of this genome's gene assignments is listed here.
Class: Genetic Information Processing > Replication and repair

Genes:
POLE (137154492): DNA polymerase epsilon subunit 1 [K02324; EC 2.7.7.7]
POLE2 (137157473): DNA polymerase epsilon subunit 2 [K02325; EC 2.7.7.7]
POLE3 (137161998): DNA polymerase epsilon subunit 3 [K02326; EC 2.7.7.7]
POLD1 (137155741): DNA polymerase delta subunit 1 [K02327; EC 2.7.7.7]
POLD2 (137151559): DNA polymerase delta subunit 2 [K02328]
POLB (137151245): DNA polymerase beta [K02330; EC 2.7.7.7, 4.2.99.-]
POLG (137158095): DNA polymerase gamma 1 [K02332; EC 2.7.7.7]
POLG2 (137152845): DNA polymerase gamma 2 [K02333]
POLD3 (137143455): DNA polymerase delta subunit 3 [K03504]
POLD4 (137142591): DNA polymerase delta subunit 4 [K03505]
POLE4 (137162308): DNA polymerase epsilon subunit 4 [K03506; EC 2.7.7.7]
POLL (137145959): DNA polymerase lambda [K03512; EC 2.7.7.7, 4.2.99.-]
MUTYH (137166132): A/G-specific adenine glycosylase [K03575; EC 3.2.2.31]
UNG (137147422): uracil-DNA glycosylase [K03648; EC 3.2.2.27]
MPG (137155145): DNA-3-methyladenine glycosylase [K03652; EC 3.2.2.21]
FEN1 (137148604): flap endonuclease-1 [K04799; EC 3.1.-.-]
137161049: flap endonuclease-1 [K04799; EC 3.1.-.-]
PCNA (137151571): proliferating cell nuclear antigen [K04802]
PARG (137155994): poly(ADP-ribose) glycohydrolase [K07759; EC 3.2.1.143]
PNKP (137155770): bifunctional polynucleotide phosphatase/kinase [K08073; EC 3.1.3.32, 2.7.1.78]
NEIL1 (137144345): endonuclease VIII-like 1 [K10567; EC 3.2.2.-, 4.2.99.18]
NEIL3 (137155577): endonuclease VIII-like 3 [K10569; EC 3.2.2.-, 4.2.99.18]
LIG1 (137158670): DNA ligase 1 [K10747; EC 6.5.1.1, 6.5.1.6, 6.5.1.7]
RFC1 (137142040): replication factor C subunit 1 [K10754]
RFC4 (137145700): replication factor C subunit 2/4 [K10755]
RFC2 (137146556): replication factor C subunit 2/4 [K10755]
RFC5 (137154462): replication factor C subunit 3/5 [K10756]
RFC3 (137163001): replication factor C subunit 3/5 [K10756]
APEX1 (137149168): AP endonuclease 1 [K10771; EC 3.1.11.2]
NTHL1 (137144087): endonuclease III [K10773; EC 3.2.2.-, 4.2.99.18]
LIG3 (137146500): DNA ligase 3 [K10776; EC 6.5.1.1]
PARP3 (137161733): protein mono-ADP-ribosyltransferase 3/4 [K10798; EC 2.4.2.-]
PARP4 (137162925): protein mono-ADP-ribosyltransferase 3/4 [K10798; EC 2.4.2.-]
SMUG1 (137140923): single-strand selective monofunctional uracil DNA glycosylase [K10800; EC 3.2.2.-]
MBD4 (137150416): methyl-CpG-binding domain protein 4 [K10801; EC 3.2.2.-]
XNDC1N (137147189): DNA-repair protein XRCC1 [K10803]
XRCC1 (137151591): DNA-repair protein XRCC1 [K10803]
TDP1 (137158532): tyrosyl-DNA phosphodiesterase 1 [K10862; EC 3.1.4.-]
APTX (137156459): aprataxin [K10863; EC 3.6.1.70, 3.6.1.71, 3.6.1.72]
ADPRS (137143907): poly(ADP-ribose) glycohydrolase ARH3 [K11687; EC 3.2.1.143]
PARP1 (137164193): poly [ADP-ribose] polymerase 1 [K24070; EC 2.4.2.30]
PARP2 (137149170): poly [ADP-ribose] polymerase 2 [K28005; EC 2.4.2.30]
